Organism: Eragrostis tef
Source: PlantRegMap (part 1 of 5)
Method: promoter motif matches that lie in conserved elements or pass the FunTFBS conservation filter

Targets with a functional binding site (FunTFBS) (475):
maker-scaffold2028-snap-gene-1.37, maker-scaffold263-augustus-gene-0.48, maker-scaffold6412-augustus-gene-0.23, maker-scaffold4605-snap-gene-0.42, snap_masked-scaffold3283-abinit-gene-0.37, maker-scaffold10818-snap-gene-0.39, maker-scaffold5125-augustus-gene-0.24, maker-scaffold3419-snap-gene-0.45, maker-scaffold7746-augustus-gene-0.22, maker-scaffold4451-snap-gene-2.70, maker-scaffold1266-augustus-gene-0.20, maker-scaffold236-augustus-gene-0.11, maker-scaffold3178-augustus-gene-0.20, maker-scaffold5602-augustus-gene-0.7, maker-scaffold116-snap-gene-0.44, maker-scaffold13382-augustus-gene-0.10, maker-scaffold2804-snap-gene-1.25, maker-scaffold2981-snap-gene-0.46, maker-scaffold202-snap-gene-0.35, maker-scaffold404-snap-gene-0.51, maker-scaffold10630-augustus-gene-0.37, maker-scaffold7129-snap-gene-0.10, snap_masked-scaffold2530-abinit-gene-0.20, maker-scaffold1930-snap-gene-0.18, maker-scaffold2615-augustus-gene-2.39,
snap_masked-scaffold786-abinit-gene-2.12, snap_masked-scaffold157-abinit-gene-0.5, maker-scaffold1994-snap-gene-0.40, maker-scaffold6306-snap-gene-0.45, maker-scaffold9365-snap-gene-0.45, maker-scaffold7598-snap-gene-0.34, augustus_masked-scaffold8545-abinit-gene-0.5, maker-scaffold5542-snap-gene-0.9, augustus_masked-scaffold225-abinit-gene-0.0, maker-scaffold1489-augustus-gene-0.32, snap_masked-scaffold5547-abinit-gene-0.24, maker-scaffold1972-snap-gene-0.39, snap_masked-scaffold194-abinit-gene-0.9, maker-scaffold7989-augustus-gene-1.29, maker-scaffold18403-snap-gene-0.25, maker-scaffold7165-snap-gene-0.31, maker-scaffold2209-snap-gene-1.55, maker-scaffold194-augustus-gene-0.37, maker-scaffold1365-snap-gene-1.56, maker-scaffold2205-snap-gene-0.38, maker-scaffold5626-augustus-gene-0.11, maker-scaffold7700-augustus-gene-0.28, maker-scaffold2133-snap-gene-0.30, maker-scaffold9522-snap-gene-0.10, maker-scaffold2071-augustus-gene-1.34,
maker-scaffold6628-snap-gene-0.15, maker-scaffold11367-snap-gene-0.51, maker-scaffold2913-augustus-gene-3.39, maker-scaffold7091-snap-gene-0.40, maker-scaffold1256-augustus-gene-1.46, maker-scaffold457-snap-gene-0.35, maker-scaffold3306-snap-gene-0.48, maker-scaffold6656-augustus-gene-0.12, maker-scaffold815-snap-gene-2.30, maker-scaffold1433-augustus-gene-2.32, maker-scaffold5803-augustus-gene-0.32, maker-scaffold4510-snap-gene-0.11, maker-scaffold2987-snap-gene-0.41, maker-scaffold4870-snap-gene-0.13, maker-scaffold2071-augustus-gene-1.43, maker-scaffold3064-snap-gene-0.25, maker-scaffold6024-augustus-gene-0.19, snap_masked-scaffold4349-abinit-gene-1.26, maker-scaffold6383-snap-gene-0.37, maker-scaffold9736-augustus-gene-0.7, maker-scaffold7426-augustus-gene-0.11, augustus_masked-scaffold4452-abinit-gene-2.2, maker-scaffold7591-augustus-gene-0.33, snap_masked-scaffold3628-abinit-gene-0.16, maker-scaffold5609-augustus-gene-1.37,
maker-scaffold6628-snap-gene-0.17, maker-scaffold15706-snap-gene-0.36, snap_masked-scaffold2372-abinit-gene-0.14, maker-scaffold5795-augustus-gene-0.38, maker-scaffold2153-snap-gene-1.61, maker-scaffold1281-augustus-gene-0.34, maker-scaffold492-augustus-gene-0.19, snap_masked-scaffold2840-abinit-gene-1.37, maker-scaffold15718-snap-gene-0.6, maker-scaffold2923-snap-gene-0.34, maker-scaffold3067-snap-gene-0.33, maker-scaffold4520-augustus-gene-0.21, maker-scaffold7636-augustus-gene-0.22, maker-scaffold4628-snap-gene-0.43, maker-scaffold6429-snap-gene-0.32, snap_masked-scaffold1905-abinit-gene-0.25, maker-scaffold7411-snap-gene-0.31, maker-scaffold2165-augustus-gene-1.29, snap_masked-scaffold5298-abinit-gene-0.14, maker-scaffold762-augustus-gene-1.35, augustus_masked-scaffold5783-abinit-gene-0.9, maker-scaffold3337-augustus-gene-0.32, maker-scaffold5252-augustus-gene-1.34, maker-scaffold2113-snap-gene-0.47, maker-scaffold3942-augustus-gene-1.40,
maker-scaffold9617-snap-gene-0.17, maker-scaffold2714-snap-gene-1.43, maker-scaffold9144-augustus-gene-0.17, snap_masked-scaffold3738-abinit-gene-0.15, maker-scaffold90-snap-gene-0.56, maker-scaffold6892-snap-gene-0.24, maker-scaffold2940-snap-gene-0.40, snap_masked-scaffold3851-abinit-gene-0.18, maker-scaffold1362-augustus-gene-1.26, maker-scaffold1272-snap-gene-1.52, snap_masked-scaffold7013-abinit-gene-0.14, maker-scaffold671-augustus-gene-0.25, maker-scaffold2546-augustus-gene-0.22, maker-scaffold2071-augustus-gene-1.40, maker-scaffold2397-augustus-gene-1.37, maker-scaffold1039-augustus-gene-3.43, augustus_masked-scaffold1007-abinit-gene-1.4, snap_masked-scaffold7591-abinit-gene-1.18, augustus_masked-scaffold587-abinit-gene-1.14, maker-scaffold1940-augustus-gene-1.16, maker-scaffold371-augustus-gene-0.36, maker-scaffold245-snap-gene-0.22, maker-scaffold628-augustus-gene-1.50, maker-scaffold2428-augustus-gene-0.39, maker-scaffold5565-augustus-gene-1.14,
maker-scaffold3505-augustus-gene-0.31, maker-scaffold553-augustus-gene-1.35, maker-scaffold1992-augustus-gene-0.24, maker-scaffold8012-augustus-gene-1.42, maker-scaffold52-augustus-gene-0.30, maker-scaffold877-snap-gene-0.16, maker-scaffold7097-augustus-gene-0.11, snap_masked-scaffold1999-abinit-gene-0.20, maker-scaffold1509-snap-gene-0.31, maker-scaffold1577-augustus-gene-1.34, augustus_masked-scaffold2262-abinit-gene-1.1, maker-scaffold5248-augustus-gene-0.1, maker-scaffold1056-snap-gene-0.46, maker-scaffold775-snap-gene-0.20, maker-scaffold409-snap-gene-0.40, maker-scaffold2085-snap-gene-1.39, maker-scaffold6363-snap-gene-1.33, maker-scaffold6768-augustus-gene-1.10, maker-scaffold1824-snap-gene-0.57, snap_masked-scaffold6042-abinit-gene-0.25, snap_masked-scaffold3598-abinit-gene-0.20, maker-scaffold3705-snap-gene-2.45, maker-scaffold2224-augustus-gene-0.33, maker-scaffold4018-snap-gene-0.20, maker-scaffold1137-snap-gene-1.31,
augustus_masked-scaffold616-abinit-gene-3.3, augustus_masked-scaffold1728-abinit-gene-0.1, maker-scaffold4341-augustus-gene-0.15, maker-scaffold4696-snap-gene-0.33, maker-scaffold4987-augustus-gene-1.25, maker-scaffold2422-augustus-gene-1.44, maker-scaffold4895-augustus-gene-0.34, maker-scaffold8330-augustus-gene-0.6, maker-scaffold2583-augustus-gene-1.20, maker-scaffold6101-augustus-gene-1.27, maker-scaffold562-snap-gene-1.47, maker-scaffold1678-augustus-gene-0.20, maker-scaffold3204-snap-gene-0.38, augustus_masked-scaffold3820-abinit-gene-0.11, snap_masked-scaffold131-abinit-gene-0.11, augustus_masked-scaffold1146-abinit-gene-1.10, maker-scaffold2368-augustus-gene-0.30, maker-scaffold828-snap-gene-0.60, maker-scaffold6628-snap-gene-0.16, augustus_masked-scaffold1515-abinit-gene-0.3, snap_masked-scaffold2739-abinit-gene-0.14, snap_masked-scaffold1334-abinit-gene-0.25, augustus_masked-scaffold2419-abinit-gene-0.0, maker-scaffold3050-augustus-gene-0.28, maker-scaffold48-snap-gene-0.37,
maker-scaffold455-snap-gene-0.33, maker-scaffold18164-augustus-gene-0.8, maker-scaffold738-snap-gene-2.54, maker-scaffold3570-augustus-gene-0.34, maker-scaffold4247-augustus-gene-0.40, augustus_masked-scaffold1156-abinit-gene-2.11, maker-scaffold2085-augustus-gene-0.24, maker-scaffold3228-snap-gene-0.20, maker-scaffold2214-augustus-gene-0.35, maker-scaffold6969-snap-gene-1.38, maker-scaffold5884-augustus-gene-1.36, augustus_masked-scaffold1079-abinit-gene-1.6, augustus_masked-scaffold7924-abinit-gene-0.7, snap_masked-scaffold225-abinit-gene-0.31, maker-scaffold100-augustus-gene-0.37, maker-scaffold2745-snap-gene-1.12, maker-scaffold2204-snap-gene-0.39, maker-scaffold3635-augustus-gene-0.25, augustus_masked-scaffold18403-abinit-gene-0.3, snap_masked-scaffold218-abinit-gene-0.10, maker-scaffold4557-augustus-gene-1.30, maker-scaffold8873-augustus-gene-0.38, maker-scaffold3748-snap-gene-0.11, maker-scaffold7030-snap-gene-0.52, maker-scaffold955-snap-gene-2.59,
maker-scaffold404-augustus-gene-1.24, maker-scaffold3405-snap-gene-1.39, augustus_masked-scaffold4703-abinit-gene-1.15, maker-scaffold5080-snap-gene-0.37, maker-scaffold2787-augustus-gene-1.38, maker-scaffold1996-snap-gene-0.30, maker-scaffold1976-augustus-gene-2.39, maker-scaffold1510-augustus-gene-0.28, maker-scaffold32-snap-gene-0.32, maker-scaffold357-augustus-gene-0.43, maker-scaffold1281-augustus-gene-1.39, augustus_masked-scaffold13088-abinit-gene-0.4, snap_masked-scaffold8652-abinit-gene-0.19, maker-scaffold10686-augustus-gene-0.14, maker-scaffold4122-snap-gene-1.47, snap_masked-scaffold1182-abinit-gene-0.22, augustus_masked-scaffold405-abinit-gene-0.3, augustus_masked-scaffold6007-abinit-gene-0.3, maker-scaffold2822-snap-gene-0.42, maker-scaffold2782-augustus-gene-0.48, maker-scaffold1052-augustus-gene-1.50, maker-scaffold372-augustus-gene-0.26, maker-scaffold762-augustus-gene-3.20, maker-scaffold14940-snap-gene-0.7, maker-scaffold2910-augustus-gene-0.30,
maker-scaffold1996-snap-gene-1.46, maker-scaffold34-augustus-gene-0.20, maker-scaffold562-snap-gene-2.40, maker-scaffold2368-snap-gene-2.17, maker-scaffold9110-augustus-gene-0.26, maker-scaffold2116-augustus-gene-1.23, maker-scaffold674-snap-gene-0.28, maker-scaffold10560-snap-gene-0.35, maker-scaffold16029-snap-gene-0.20, snap_masked-scaffold7293-abinit-gene-0.5, maker-scaffold2856-snap-gene-0.32, maker-scaffold1508-augustus-gene-1.41, augustus_masked-scaffold603-abinit-gene-1.5, augustus_masked-scaffold5866-abinit-gene-0.11, maker-scaffold461-augustus-gene-2.31, maker-scaffold510-snap-gene-0.20, snap_masked-scaffold2894-abinit-gene-0.16, maker-scaffold1376-augustus-gene-1.33, maker-scaffold11270-augustus-gene-0.32, maker-scaffold3851-augustus-gene-1.49, maker-scaffold9442-augustus-gene-0.39, maker-scaffold203-augustus-gene-0.30, maker-scaffold2118-augustus-gene-0.24, snap_masked-scaffold5245-abinit-gene-0.21, snap_masked-scaffold147-abinit-gene-0.17,
maker-scaffold3423-snap-gene-0.46, augustus_masked-scaffold1156-abinit-gene-0.4, maker-scaffold3807-snap-gene-0.41, maker-scaffold1375-snap-gene-0.18, augustus_masked-scaffold380-abinit-gene-0.2, maker-scaffold629-snap-gene-0.35, maker-scaffold1319-augustus-gene-1.19, snap_masked-scaffold2799-abinit-gene-0.19, maker-scaffold366-snap-gene-1.60, maker-scaffold11836-augustus-gene-0.37, augustus_masked-scaffold1587-abinit-gene-0.7, maker-scaffold5660-snap-gene-0.33, maker-scaffold1543-augustus-gene-0.36, snap_masked-scaffold1953-abinit-gene-0.36, maker-scaffold5322-augustus-gene-1.36, maker-scaffold9042-snap-gene-0.44, snap_masked-scaffold9912-abinit-gene-0.10, maker-scaffold2175-augustus-gene-0.36, maker-scaffold1290-snap-gene-0.47, maker-scaffold5513-snap-gene-0.26, snap_masked-scaffold2894-abinit-gene-0.15, maker-scaffold3571-snap-gene-1.42, maker-scaffold5610-snap-gene-0.31, maker-scaffold389-augustus-gene-0.43, maker-scaffold3871-augustus-gene-0.4,
maker-scaffold8269-augustus-gene-0.41, augustus_masked-scaffold358-abinit-gene-0.5, maker-scaffold4404-augustus-gene-0.24, augustus_masked-scaffold10236-abinit-gene-1.3, snap_masked-scaffold740-abinit-gene-0.13, maker-scaffold2301-snap-gene-2.52, maker-scaffold1336-augustus-gene-0.39, snap_masked-scaffold7119-abinit-gene-0.8, augustus_masked-scaffold3642-abinit-gene-0.6, maker-scaffold7642-snap-gene-0.9, maker-scaffold5295-snap-gene-0.13, augustus_masked-scaffold1934-abinit-gene-1.14, augustus_masked-scaffold10898-abinit-gene-0.7, maker-scaffold7773-snap-gene-0.35, maker-scaffold8018-snap-gene-0.42, maker-scaffold4453-snap-gene-1.14, maker-scaffold3641-augustus-gene-0.22, maker-scaffold1617-snap-gene-0.45, maker-scaffold2226-augustus-gene-0.14, maker-scaffold4151-snap-gene-0.36, maker-scaffold8270-augustus-gene-0.41, maker-scaffold6031-augustus-gene-0.56, maker-scaffold4053-augustus-gene-0.39, maker-scaffold3420-augustus-gene-0.35, maker-scaffold2224-augustus-gene-0.30,
maker-scaffold8269-snap-gene-0.65, snap_masked-scaffold10732-abinit-gene-0.3, maker-scaffold5674-augustus-gene-1.31, augustus_masked-scaffold18415-abinit-gene-0.0, maker-scaffold1433-snap-gene-1.66, maker-scaffold4093-snap-gene-0.19, maker-scaffold3040-augustus-gene-0.36, maker-scaffold2261-snap-gene-1.53, maker-scaffold3204-snap-gene-0.35, maker-scaffold2368-augustus-gene-1.41, maker-scaffold8012-snap-gene-1.45, maker-scaffold5535-augustus-gene-0.14, maker-scaffold370-snap-gene-0.28, snap_masked-scaffold90-abinit-gene-1.43, maker-scaffold1669-snap-gene-1.26, maker-scaffold643-snap-gene-1.52, maker-scaffold763-augustus-gene-0.25, augustus_masked-scaffold664-abinit-gene-3.2, maker-scaffold356-augustus-gene-1.33, maker-scaffold1407-augustus-gene-1.34, maker-scaffold105-augustus-gene-1.46, maker-scaffold6072-augustus-gene-1.43, maker-scaffold51-snap-gene-1.62, maker-scaffold8462-snap-gene-1.34, maker-scaffold4193-snap-gene-0.4,
maker-scaffold12329-snap-gene-0.30, maker-scaffold1297-augustus-gene-0.43, maker-scaffold5408-augustus-gene-0.32, maker-scaffold4380-snap-gene-2.33, maker-scaffold271-augustus-gene-0.27, maker-scaffold270-snap-gene-0.12, maker-scaffold5190-augustus-gene-0.34, maker-scaffold3570-snap-gene-0.37, maker-scaffold103-snap-gene-1.22, maker-scaffold2932-augustus-gene-0.35, maker-scaffold8488-snap-gene-0.12, snap_masked-scaffold3715-abinit-gene-0.18, maker-scaffold11270-snap-gene-0.37, augustus_masked-scaffold546-abinit-gene-0.2, maker-scaffold2021-snap-gene-0.36, snap_masked-scaffold5534-abinit-gene-0.12, augustus_masked-scaffold3074-abinit-gene-0.9, maker-scaffold1505-augustus-gene-0.11, maker-scaffold3190-augustus-gene-0.24, maker-scaffold14756-snap-gene-0.6, maker-scaffold4372-snap-gene-0.23, maker-scaffold5674-snap-gene-1.36, maker-scaffold1404-snap-gene-1.32, maker-scaffold1007-augustus-gene-0.43, maker-scaffold774-snap-gene-1.34,
maker-scaffold2345-augustus-gene-2.39, snap_masked-scaffold3399-abinit-gene-0.6, maker-scaffold1052-snap-gene-1.64, maker-scaffold1113-snap-gene-0.34, snap_masked-scaffold7842-abinit-gene-1.20, maker-scaffold2307-snap-gene-1.50, snap_masked-scaffold416-abinit-gene-1.16, maker-scaffold7787-augustus-gene-0.28, maker-scaffold16012-augustus-gene-0.40, maker-scaffold3958-snap-gene-4.35, maker-scaffold1040-snap-gene-0.27, maker-scaffold556-snap-gene-1.30, maker-scaffold139-snap-gene-0.19, augustus_masked-scaffold313-abinit-gene-0.6, maker-scaffold10177-snap-gene-0.23, maker-scaffold2914-augustus-gene-1.53, maker-scaffold2782-augustus-gene-2.29, maker-scaffold1715-snap-gene-0.13, maker-scaffold722-snap-gene-4.45, maker-scaffold4829-augustus-gene-0.47, augustus_masked-scaffold792-abinit-gene-1.1, maker-scaffold1824-snap-gene-0.59, maker-scaffold4106-augustus-gene-1.43, maker-scaffold4451-snap-gene-2.65, maker-scaffold18010-augustus-gene-0.4,
maker-scaffold4787-snap-gene-0.16, maker-scaffold263-snap-gene-0.51, maker-scaffold7700-augustus-gene-0.30, maker-scaffold7963-snap-gene-0.38, maker-scaffold7989-augustus-gene-0.43, augustus_masked-scaffold435-abinit-gene-1.12, maker-scaffold7595-snap-gene-0.26, maker-scaffold1726-augustus-gene-0.24, maker-scaffold7631-snap-gene-1.38, maker-scaffold3040-snap-gene-0.39, maker-scaffold740-snap-gene-1.36, maker-scaffold3279-snap-gene-0.27, maker-scaffold7573-augustus-gene-0.7, maker-scaffold3116-augustus-gene-2.38, maker-scaffold3716-snap-gene-1.33, maker-scaffold6599-augustus-gene-0.15, maker-scaffold4272-augustus-gene-0.22, maker-scaffold18-snap-gene-0.28, maker-scaffold3942-augustus-gene-1.38, augustus_masked-scaffold1355-abinit-gene-0.7, maker-scaffold4802-snap-gene-1.35, augustus_masked-scaffold4523-abinit-gene-0.12, maker-scaffold204-snap-gene-0.55, maker-scaffold4278-augustus-gene-1.49, maker-scaffold458-snap-gene-2.35,
maker-scaffold38-snap-gene-0.30, maker-scaffold2878-snap-gene-1.37, maker-scaffold3078-snap-gene-0.22, augustus_masked-scaffold1236-abinit-gene-0.3, maker-scaffold9319-augustus-gene-1.15, maker-scaffold10768-snap-gene-0.19, maker-scaffold983-augustus-gene-0.31, maker-scaffold2600-snap-gene-0.40, maker-scaffold6231-snap-gene-0.34, maker-scaffold6775-augustus-gene-0.38, maker-scaffold4924-augustus-gene-0.32, augustus_masked-scaffold4952-abinit-gene-0.3, maker-scaffold640-snap-gene-0.29, maker-scaffold2267-augustus-gene-1.23, maker-scaffold8252-snap-gene-0.36, augustus_masked-scaffold3306-abinit-gene-1.9, maker-scaffold415-snap-gene-0.28, maker-scaffold3287-snap-gene-1.18, maker-scaffold2782-snap-gene-0.52, maker-scaffold4272-augustus-gene-0.27, maker-scaffold9726-augustus-gene-0.12, maker-scaffold6934-snap-gene-0.22, maker-scaffold9872-snap-gene-0.36, maker-scaffold1115-augustus-gene-0.31, augustus_masked-scaffold756-abinit-gene-0.9,
snap_masked-scaffold22-abinit-gene-1.14, snap_masked-scaffold3626-abinit-gene-0.29, maker-scaffold610-augustus-gene-1.38, snap_masked-scaffold4837-abinit-gene-0.5, maker-scaffold9042-augustus-gene-0.36, maker-scaffold1054-augustus-gene-0.33, maker-scaffold8934-snap-gene-1.38, augustus_masked-scaffold3809-abinit-gene-0.6, maker-scaffold371-snap-gene-0.42, maker-scaffold6439-snap-gene-1.62, maker-scaffold7852-augustus-gene-0.24, maker-scaffold1325-augustus-gene-2.6, maker-scaffold2640-augustus-gene-0.43, augustus_masked-scaffold4239-abinit-gene-0.5, maker-scaffold106-snap-gene-1.35, maker-scaffold6051-snap-gene-0.36, maker-scaffold2735-augustus-gene-0.26, maker-scaffold6986-augustus-gene-1.24, maker-scaffold6079-augustus-gene-0.19, maker-scaffold4585-augustus-gene-2.15, maker-scaffold8462-augustus-gene-0.28, maker-scaffold7035-augustus-gene-0.9, maker-scaffold4853-augustus-gene-0.24, maker-scaffold1948-snap-gene-0.41, maker-scaffold783-snap-gene-1.64,
maker-scaffold2504-snap-gene-1.23, maker-scaffold5581-augustus-gene-0.18, maker-scaffold1109-snap-gene-2.48, maker-scaffold6672-augustus-gene-1.11, maker-scaffold8859-augustus-gene-1.21, snap_masked-scaffold3634-abinit-gene-0.31, maker-scaffold11832-snap-gene-0.24, maker-scaffold297-augustus-gene-1.41, snap_masked-scaffold1052-abinit-gene-1.23, maker-scaffold7921-augustus-gene-1.46, maker-scaffold1181-snap-gene-0.23, maker-scaffold4656-augustus-gene-0.10, maker-scaffold369-snap-gene-0.14, maker-scaffold2426-snap-gene-1.49, maker-scaffold2301-snap-gene-2.53, snap_masked-scaffold13658-abinit-gene-0.5, snap_masked-scaffold1744-abinit-gene-0.8, augustus_masked-scaffold8096-abinit-gene-0.4, snap_masked-scaffold1365-abinit-gene-0.27, maker-scaffold457-snap-gene-0.34, maker-scaffold1303-snap-gene-1.27, snap_masked-scaffold3852-abinit-gene-0.13, maker-scaffold10341-augustus-gene-0.11, maker-scaffold1820-snap-gene-0.45, snap_masked-scaffold1201-abinit-gene-2.21

Targets with a motif in a conserved element (2753):
maker-scaffold4103-augustus-gene-0.24, maker-scaffold3548-augustus-gene-3.40, augustus_masked-scaffold82-abinit-gene-1.4, maker-scaffold11588-snap-gene-0.6, maker-scaffold2400-snap-gene-0.45, maker-scaffold10015-snap-gene-0.35, maker-scaffold149-augustus-gene-1.28, maker-scaffold5640-snap-gene-0.34, maker-scaffold6153-snap-gene-0.46, maker-scaffold768-augustus-gene-0.28, maker-scaffold586-snap-gene-0.38, maker-scaffold1155-augustus-gene-1.32, maker-scaffold10065-snap-gene-0.17, maker-scaffold12157-snap-gene-0.18, snap_masked-scaffold4168-abinit-gene-0.14, augustus_masked-scaffold3929-abinit-gene-2.1, maker-scaffold8505-augustus-gene-0.23, maker-scaffold8644-snap-gene-0.22, maker-scaffold3869-snap-gene-0.29, maker-scaffold3542-augustus-gene-0.17, maker-scaffold367-snap-gene-0.38, maker-scaffold8891-snap-gene-0.41, augustus_masked-scaffold8337-abinit-gene-0.1, maker-scaffold4032-snap-gene-0.23, augustus_masked-scaffold5600-abinit-gene-2.1,
maker-scaffold839-augustus-gene-1.35, maker-scaffold3435-snap-gene-2.15, snap_masked-scaffold2107-abinit-gene-0.18, snap_masked-scaffold5152-abinit-gene-1.5, maker-scaffold5194-augustus-gene-0.23, maker-scaffold9223-augustus-gene-0.23, maker-scaffold5041-snap-gene-1.55, maker-scaffold2958-snap-gene-0.23, augustus_masked-scaffold4687-abinit-gene-2.13, maker-scaffold5072-snap-gene-0.26, maker-scaffold1109-augustus-gene-1.43, maker-scaffold756-augustus-gene-1.49, maker-scaffold1313-augustus-gene-1.31, augustus_masked-scaffold1022-abinit-gene-0.1, maker-scaffold1239-augustus-gene-0.34, maker-scaffold667-augustus-gene-0.27, maker-scaffold2264-augustus-gene-0.40, maker-scaffold1872-snap-gene-1.34, augustus_masked-scaffold2227-abinit-gene-1.1, augustus_masked-scaffold5337-abinit-gene-0.0, maker-scaffold5472-augustus-gene-0.32, augustus_masked-scaffold785-abinit-gene-0.1, maker-scaffold1898-augustus-gene-0.45, maker-scaffold7731-augustus-gene-0.29, maker-scaffold389-snap-gene-3.17,
maker-scaffold2811-snap-gene-0.35, maker-scaffold10694-augustus-gene-0.21, augustus_masked-scaffold11984-abinit-gene-0.0, maker-scaffold16850-augustus-gene-0.21, snap_masked-scaffold4314-abinit-gene-0.16, maker-scaffold2913-snap-gene-4.38, maker-scaffold586-snap-gene-0.41, maker-scaffold942-snap-gene-2.41, maker-scaffold2435-snap-gene-0.39, snap_masked-scaffold389-abinit-gene-2.25, maker-scaffold13420-augustus-gene-0.16, maker-scaffold1297-snap-gene-1.37, augustus_masked-scaffold2703-abinit-gene-1.17, maker-scaffold2738-augustus-gene-0.43, maker-scaffold4585-snap-gene-0.39, maker-scaffold2268-augustus-gene-0.8, maker-scaffold5926-snap-gene-1.52, maker-scaffold2810-snap-gene-0.24, augustus_masked-scaffold11926-abinit-gene-0.0, augustus_masked-scaffold806-abinit-gene-2.1, maker-scaffold10988-augustus-gene-0.10, maker-scaffold1898-augustus-gene-0.41, snap_masked-scaffold2117-abinit-gene-0.15, maker-scaffold13415-augustus-gene-0.9, augustus_masked-scaffold3159-abinit-gene-2.1,
maker-scaffold1576-snap-gene-0.59, maker-scaffold4685-snap-gene-0.47, maker-scaffold11778-snap-gene-0.26, maker-scaffold2782-augustus-gene-2.28, maker-scaffold3483-snap-gene-1.29, snap_masked-scaffold6192-abinit-gene-0.20, maker-scaffold1098-augustus-gene-2.47, maker-scaffold9447-snap-gene-0.25, maker-scaffold11414-snap-gene-0.9, maker-scaffold2855-snap-gene-0.45, snap_masked-scaffold284-abinit-gene-0.21, maker-scaffold2566-augustus-gene-1.54, maker-scaffold370-augustus-gene-1.26, maker-scaffold654-snap-gene-0.36, maker-scaffold442-snap-gene-2.29, maker-scaffold7145-augustus-gene-0.39, augustus_masked-scaffold1013-abinit-gene-0.10, maker-scaffold2944-snap-gene-0.35, maker-scaffold1662-snap-gene-0.39, maker-scaffold4012-snap-gene-0.57, augustus_masked-scaffold7027-abinit-gene-0.8, maker-scaffold90-snap-gene-1.61, augustus_masked-scaffold2415-abinit-gene-0.4, augustus_masked-scaffold647-abinit-gene-2.1, maker-scaffold4163-augustus-gene-1.31,
augustus_masked-scaffold8438-abinit-gene-1.6, augustus_masked-scaffold53-abinit-gene-1.3, maker-scaffold5751-augustus-gene-0.35, augustus_masked-scaffold3867-abinit-gene-0.3, maker-scaffold585-augustus-gene-0.35, maker-scaffold10287-augustus-gene-0.35, maker-scaffold7346-augustus-gene-0.17, augustus_masked-scaffold2923-abinit-gene-2.4, maker-scaffold462-augustus-gene-0.25, maker-scaffold222-snap-gene-0.12, snap_masked-scaffold4982-abinit-gene-0.36, augustus_masked-scaffold904-abinit-gene-1.4, maker-scaffold5513-snap-gene-1.25, maker-scaffold10015-augustus-gene-0.26, maker-scaffold4271-snap-gene-0.28, maker-scaffold6229-augustus-gene-0.47, maker-scaffold3338-snap-gene-0.31, maker-scaffold630-snap-gene-2.46, maker-scaffold931-snap-gene-2.37, maker-scaffold8973-snap-gene-0.32, maker-scaffold48-snap-gene-1.54, augustus_masked-scaffold2807-abinit-gene-0.8, maker-scaffold661-snap-gene-1.52, maker-scaffold2540-augustus-gene-0.39, maker-scaffold11802-snap-gene-0.5,
maker-scaffold3761-augustus-gene-0.45, augustus_masked-scaffold405-abinit-gene-0.0, maker-scaffold4978-augustus-gene-0.27, snap_masked-scaffold2756-abinit-gene-0.21, maker-scaffold4012-snap-gene-0.52, maker-scaffold2598-snap-gene-1.26, snap_masked-scaffold6126-abinit-gene-1.5, maker-scaffold8421-augustus-gene-0.25, snap_masked-scaffold4910-abinit-gene-1.11, augustus_masked-scaffold13860-abinit-gene-0.1, maker-scaffold6629-augustus-gene-0.4, maker-scaffold1856-augustus-gene-0.16, maker-scaffold5866-augustus-gene-0.31, maker-scaffold2350-augustus-gene-0.23, maker-scaffold2732-augustus-gene-0.28, maker-scaffold2117-augustus-gene-1.23, maker-scaffold1383-augustus-gene-1.10, maker-scaffold2571-augustus-gene-0.29, augustus_masked-scaffold11577-abinit-gene-0.0, maker-scaffold2739-snap-gene-1.39, augustus_masked-scaffold2449-abinit-gene-0.7, snap_masked-scaffold1603-abinit-gene-0.23, maker-scaffold552-augustus-gene-0.38, augustus_masked-scaffold1068-abinit-gene-0.7, maker-scaffold100-snap-gene-0.42,
augustus_masked-scaffold6167-abinit-gene-1.7, maker-scaffold10380-augustus-gene-0.33, maker-scaffold5283-snap-gene-0.46, augustus_masked-scaffold802-abinit-gene-0.4, maker-scaffold3967-snap-gene-0.23, maker-scaffold4604-augustus-gene-1.25, snap_masked-scaffold3223-abinit-gene-2.32, augustus_masked-scaffold398-abinit-gene-1.7, snap_masked-scaffold925-abinit-gene-3.11, maker-scaffold867-snap-gene-0.45, maker-scaffold6155-augustus-gene-0.21, maker-scaffold4284-snap-gene-1.46, augustus_masked-scaffold5193-abinit-gene-1.5, augustus_masked-scaffold481-abinit-gene-0.0, maker-scaffold1298-snap-gene-1.20, maker-scaffold4515-snap-gene-2.33, maker-scaffold2536-augustus-gene-0.33, maker-scaffold9978-augustus-gene-0.41, maker-scaffold9918-augustus-gene-0.27, maker-scaffold11778-augustus-gene-0.18, maker-scaffold2975-snap-gene-0.28, maker-scaffold4407-augustus-gene-0.16, maker-scaffold2729-snap-gene-0.44, maker-scaffold4288-snap-gene-0.46, maker-scaffold1433-augustus-gene-1.43

Regulon: augustus_masked-scaffold426-abinit-gene-1.3 targets
